Pathway: Terpenoid backbone biosynthesis - Shewanella woodyi
KEGG pathway swd00900
Organism: Shewanella woodyi (Prokaryotes > Bacteria > other Gammaproteobacteria > Shewanella)
The steps and any description are KEGG's general ones. This genome's genes are matched to them by orthology.
Class: Metabolism > Metabolism of terpenoids and polyketides

Terpenoids, also known as isoprenoids, are a large class of natural products consisting of isoprene (C5) units. There are two biosynthetic pathways, the mevalonate pathway and the non-mevalonate pathway or the MEP/DOXP pathway, for the terpenoid building blocks: isopentenyl diphosphate (IPP) and dimethylallyl diphosphate (DMAPP). The action of prenyltransferases then generates higher-order building blocks: geranyl diphosphate (GPP), farsenyl diphosphate (FPP), and geranylgeranyl diphosphate (GGPP), which are the precursors of monoterpenoids (C10), sesquiterpenoids (C15), and diterpenoids (C20), respectively. Condensation of these building blocks gives rise to the precursors of sterols (C30) and carotenoids (C40). The MEP/DOXP pathway is absent in higher animals and fungi, but in green plants the MEP/DOXP and mevalonate pathways co-exist in separate cellular compartments. The MEP/DOXP pathway, operating in the plastids, is responsible for the formation of essential oil monoterpenes and linalyl acetate, some sesquiterpenes, diterpenes, and carotenoids and phytol. The mevalonate pathway, operating in the cytosol, gives rise to triterpenes, sterols, and most sesquiterpenes.

[C5 isoprenoid biosynthesis, non-mevalonate pathway (module M00096, partly present)]
1. D-Glyceraldehyde 3-phosphate + Pyruvate <=> 1-Deoxy-D-xylulose 5-phosphate. Pyruvate + D-Glyceraldehyde 3-phosphate <=> 1-Deoxy-D-xylulose 5-phosphate + CO2 (R05636, EC 2.2.1.7). Catalysed by 1-deoxy-D-xylulose-5-phosphate synthase: Swoo_3478.
2. 1-Deoxy-D-xylulose 5-phosphate => 2-C-Methyl-D-erythritol 4-phosphate. 2-C-Methyl-D-erythritol 4-phosphate + NADP+ <=> 1-Deoxy-D-xylulose 5-phosphate + NADPH + H+ (R05688, EC 1.1.1.267). Catalysed by 1-deoxy-D-xylulose-5-phosphate reductoisomerase: Swoo_3275.
3. 2-C-Methyl-D-erythritol 4-phosphate => 4-(Cytidine 5'-diphospho)-2-C-methyl-D-erythritol. 2-C-Methyl-D-erythritol 4-phosphate + CTP <=> 4-(Cytidine 5'-diphospho)-2-C-methyl-D-erythritol + Diphosphate (R05633, EC 2.7.7.60). Catalysed by 2-C-methyl-D-erythritol 4-phosphate cytidylyltransferase: Swoo_3348.
4. 4-(Cytidine 5'-diphospho)-2-C-methyl-D-erythritol => 2-Phospho-4-(cytidine 5'-diphospho)-2-C-methyl-D-erythritol. 4-(Cytidine 5'-diphospho)-2-C-methyl-D-erythritol + ATP <=> 2-Phospho-4-(cytidine 5'-diphospho)-2-C-methyl-D-erythritol + ADP (R05634, EC 2.7.1.148). Catalysed by 4-diphosphocytidyl-2-C-methyl-D-erythritol kinase: Swoo_3688.
5. 2-Phospho-4-(cytidine 5'-diphospho)-2-C-methyl-D-erythritol => 2-C-Methyl-D-erythritol 2,4-cyclodiphosphate. 2-Phospho-4-(cytidine 5'-diphospho)-2-C-methyl-D-erythritol <=> 2-C-Methyl-D-erythritol 2,4-cyclodiphosphate + CMP (R05637, EC 4.6.1.12). Catalysed by 2-C-methyl-D-erythritol 2,4-cyclodiphosphate synthase: Swoo_3347.
6. 2-C-Methyl-D-erythritol 2,4-cyclodiphosphate => 1-Hydroxy-2-methyl-2-butenyl 4-diphosphate. 2-C-Methyl-D-erythritol 2,4-cyclodiphosphate + 2 Reduced ferredoxin <=> 1-Hydroxy-2-methyl-2-butenyl 4-diphosphate + H2O + 2 Oxidized ferredoxin (R08689, EC 1.17.7.1). Catalysed by (E)-4-hydroxy-3-methylbut-2-enyl-diphosphate synthase: Swoo_1544. Alternatively: 1-Hydroxy-2-methyl-2-butenyl 4-diphosphate + H2O + Oxidized flavodoxin <=> 2-C-Methyl-D-erythritol 2,4-cyclodiphosphate + Reduced flavodoxin (R10859, EC 1.17.7.3). Catalysed by (E)-4-hydroxy-3-methylbut-2-enyl-diphosphate synthase: Swoo_1544.
7. 1-Hydroxy-2-methyl-2-butenyl 4-diphosphate => Isopentenyl diphosphate. 1-Hydroxy-2-methyl-2-butenyl 4-diphosphate + 2 Reduced ferredoxin + 2 H+ <=> Isopentenyl diphosphate + 2 Oxidized ferredoxin + H2O (R05884, EC 1.17.7.4). Catalysed by 4-hydroxy-3-methylbut-2-en-1-yl diphosphate reductase: Swoo_1294.
8. Isopentenyl diphosphate <=> Dimethylallyl diphosphate. Reaction R01123. No gene is listed for this step.

[C10-C20 isoprenoid biosynthesis, bacteria (module M00364, partly present)]
1. Dimethylallyl diphosphate + Isopentenyl diphosphate => Geranyl diphosphate. Dimethylallyl diphosphate + Isopentenyl diphosphate <=> Diphosphate + Geranyl diphosphate (R01658, EC 2.5.1.1). Catalysed by farnesyl diphosphate synthase: Swoo_3477.
2. Geranyl diphosphate + Isopentenyl diphosphate => trans,trans-Farnesyl diphosphate. Geranyl diphosphate + Isopentenyl diphosphate <=> Diphosphate + trans,trans-Farnesyl diphosphate (R02003, EC 2.5.1.10). Catalysed by farnesyl diphosphate synthase: Swoo_3477.
3. trans,trans-Farnesyl diphosphate + Isopentenyl diphosphate => Geranylgeranyl diphosphate. Reaction R02061. No gene is listed for this step.

[Further reactions]
Acetyl-CoA <=> Acetoacetyl-CoA. 2 Acetyl-CoA <=> CoA + Acetoacetyl-CoA (R00238, EC 2.3.1.9). Catalysed by acetyl-CoA C-acetyltransferase: Swoo_3202.
trans-Anhydromevalonate 5-phosphate => Isopentenyl phosphate. trans-Anhydromevalonate 5-phosphate <=> Isopentenyl phosphate + CO2 (R12895, EC 4.1.1.126). Catalysed by flavin prenyltransferase: Swoo_3819.
1-Hydroxy-2-methyl-2-butenyl 4-diphosphate => Dimethylallyl diphosphate. Dimethylallyl diphosphate + 2 Oxidized ferredoxin + H2O <=> 1-Hydroxy-2-methyl-2-butenyl 4-diphosphate + 2 Reduced ferredoxin + 2 H+ (R08210, EC 1.17.7.4). Catalysed by 4-hydroxy-3-methylbut-2-en-1-yl diphosphate reductase: Swoo_1294.
trans,trans-Farnesyl diphosphate => di-trans,poly-cis-Undecaprenyl diphosphate. trans,trans-Farnesyl diphosphate + 8 Isopentenyl diphosphate <=> di-trans,poly-cis-Undecaprenyl diphosphate + 8 Diphosphate (R06447, EC 2.5.1.31). Catalysed by undecaprenyl diphosphate synthase: Swoo_3277.
trans,trans-Farnesyl diphosphate => all-trans-Octaprenyl diphosphate. trans,trans-Farnesyl diphosphate + 5 Isopentenyl diphosphate <=> all-trans-Octaprenyl diphosphate + 5 Diphosphate (R09248, EC 2.5.1.90). Catalysed by octaprenyl-diphosphate synthase: Swoo_1003.

[Compounds on the reference map, across all species]
Pyruvate; Acetyl-CoA; D-Glyceraldehyde 3-phosphate; Isopentenyl diphosphate; Dimethylallyl diphosphate; Acetoacetyl-CoA; Geranyl diphosphate; Geranylgeranyl diphosphate; (S)-3-Hydroxy-3-methylglutaryl-CoA; (R)-Mevalonate; trans,trans-Farnesyl diphosphate; (R)-5-Phosphomevalonate; (2E,6E)-Farnesol; (R)-5-Diphosphomevalonate; all-trans-Hexaprenyl diphosphate; cis-1,4-Polyisoprene; 2-trans,6-trans-Farnesal; all-trans-Nonaprenyl diphosphate; all-trans-Octaprenyl diphosphate; all-trans-Heptaprenyl diphosphate; Protein C-terminal S-farnesyl-L-cysteine; di-trans,poly-cis-Undecaprenyl diphosphate; Protein C-terminal S-farnesyl-L-cysteine methyl ester; Phytyl diphosphate; ditrans,polycis-Polyprenyl diphosphate; Polyprenol; 2-C-Methyl-D-erythritol 4-phosphate; 4-(Cytidine 5'-diphospho)-2-C-methyl-D-erythritol; 2-Phospho-4-(cytidine 5'-diphospho)-2-C-methyl-D-erythritol; 1-Deoxy-D-xylulose 5-phosphate; 2-C-Methyl-D-erythritol 2,4-cyclodiphosphate; 1-Hydroxy-2-methyl-2-butenyl 4-diphosphate; Isoprene; 2-cis,6-trans-Farnesyl diphosphate; all-trans-Decaprenyl diphosphate; trans,octacis-Decaprenyl diphosphate; Farnesylcysteine; 2-cis,6-cis-Farnesyl diphosphate; tritrans,heptacis-Undecaprenyl diphosphate; trans,polycis-Polyprenyl diphosphate; S-Farnesyl protein; trans,trans-Farnesyl phosphate; Isopentenyl phosphate; (R)-Mevalonate 3-phosphate; (R)-Mevalonate 3,5-bisphosphate; trans-Anhydromevalonate 5-phosphate

[Related pathways]
Glycolysis / Gluconeogenesis; Ubiquinone and other terpenoid-quinone biosynthesis; Cysteine and methionine metabolism
